One subsystem of 1769779.3 (emmamglass/ProbioticsAndWomensHealth), a genome-scale metabolic model of Microbulbifer aggregans: 3 reactions and 1 gene.
The model file names no subsystems; reactions are grouped by the subsystem or pathway that their identifiers have in BiGG, VMH, KEGG or MetaCyc, so a group may be only a fragment of its pathway.
Gene identifiers with a prefix, such as noo:FE634_21990, appear to be sequence matches in KEGG and can belong to other species.

1. Prephytoene-Diphosphate Synthase, EC 2.5.1.32, 2.5.1.99
   2 Geranylgeranyl diphosphate -> PPi + H+ + Prephytoene diphosphate  (cytosol)
   Genes: noo:FE634_21990

2. Prephytoene-Diphosphate Synthase, EC 2.5.1.32
   Prephytoene diphosphate <-> 15-cis-Phytoene + PPi + H+  (cytosol)
   Genes: noo:FE634_21990

3. PSase, EC 2.5.1.32
   Prephytoene diphosphate <-> Phytoene + PPi + H+  (cytosol)
   Genes: noo:FE634_21990

Subsystem: Carotenoid biosynthesis